3,8-divinyl-chlorophyllide a biosynthesis I (aerobic, light-dependent)

Organism: Zea mays NC350
Source: MaizeGDB_E2P2_NC350 E2P2 pathway table (computationally predicted pathway/genome database)

Reaction steps:
1. uroporphyrinogen-III + 4 H+ => coproporphyrinogen III + 4 CO2 (EC 4.1.1.37; UROGENDECARBOX-RXN)
   enzyme: uroporphyrinogen decarboxylase, encoded by Zm00036ab016710, Zm00036ab053980, Zm00036ab109990, Zm00036ab120350, Zm00036ab163880, Zm00036ab312890, Zm00036ab369710, Zm00036ab369720, Zm00036ab451350, Zm00036ab451360
2. coproporphyrinogen III + dioxygen + 2 H+ => protoporphyrinogen IX + 2 CO2 + 2 H2O (EC 1.3.3.3; RXN0-1461)
   enzyme: coproporphyrinogen oxidase, encoded by Zm00036ab073130, Zm00036ab443080
3. protoporphyrinogen IX + 3 dioxygen => protoporphyrin IX + 3 hydrogen peroxide (EC 1.3.3.4; PROTOPORGENOXI-RXN)
   enzyme: protoporphyrinogen oxidase, encoded by Zm00036ab081240, Zm00036ab133290, Zm00036ab342650
4. ATP + protoporphyrin IX + Mg2+ + H2O => 3 H+ + Mg-protoporphyrin + phosphate + ADP (EC 6.6.1.1; RXN1F-20)
   enzyme: magnesium chelatase, encoded by Zm00036ab068520, Zm00036ab217750, Zm00036ab420080, Zm00036ab446160
5. S-adenosyl-L-methionine + Mg-protoporphyrin => S-adenosyl-L-homocysteine + magnesium-protoporphyrin IX 13-monomethyl ester (EC 2.1.1.11; RXN-MG-PROTOPORPHYRIN-METHYLESTER-SYN)
   enzyme: magnesium protoporphyrin IX methyltransferase, encoded by Zm00036ab278380
6. magnesium-protoporphyrin IX 13-monomethyl ester + dioxygen + NADPH + H+ => 131-hydroxy-magnesium-protoporphyrin IX 13-monomethyl ester + NADP+ + H2O (EC 1.14.13.81; RXN-5282)
   no enzyme is linked to this step in the database
7. 131-hydroxy-magnesium-protoporphyrin IX 13-monomethyl ester + NADPH + H+ + dioxygen => 131-oxo-magnesium-protoporphyrin IX 13-monomethyl ester + NADP+ + 2 H2O (EC 1.14.13.81; RXN-5283)
   no enzyme is linked to this step in the database
8. 131-oxo-magnesium-protoporphyrin IX 13-monomethyl ester + dioxygen + NADPH => 3,8-divinyl protochlorophyllide a + NADP+ + 2 H2O (EC 1.14.13.81; RXN-5284)
   no enzyme is linked to this step in the database
9. 3,8-divinyl protochlorophyllide a + NADPH + H+ + hν => NADP+ + 3,8-divinyl chlorophyllide a (EC 1.3.1.33; RXN-5285)
   enzyme: protochlorophyllide reductase, encoded by Zm00036ab046210, Zm00036ab068210, Zm00036ab226370

Genes (23): Zm00036ab016710, Zm00036ab053980, Zm00036ab109990, Zm00036ab120350, Zm00036ab163880, Zm00036ab312890, Zm00036ab369710, Zm00036ab369720, Zm00036ab451350, Zm00036ab451360, Zm00036ab073130, Zm00036ab443080, Zm00036ab081240, Zm00036ab133290, Zm00036ab342650, Zm00036ab068520, Zm00036ab217750, Zm00036ab420080, Zm00036ab446160, Zm00036ab278380, Zm00036ab046210, Zm00036ab068210, Zm00036ab226370

Identifier: CHLOROPHYLL-SYN
Synonyms: light-dependent aerobic 3,8-divinyl-chlorophyllide a biosynthesis I; light-dependent aerobic chlorophyllide a biosynthesis I
Pathway class: Chlorophyllide a Biosynthesis
Linked pathways: chlorophyllide a -> chlorophyll a biosynthesis I; uroporphyrinogen-III -> tetrapyrrole biosynthesis I (from glutamate)
Evidence in the reference record: computational, experimental
References: PMID 1392602, 7889936, 20127142, 8616232

Summary (from the reference record of this pathway):
General Information: Chlorophyll is a green photosynthetic pigment found in photosynthetic plants, algae, and bacteria. Its name is derived from ancient Greek: chloros = green and phyllon = leaf. Chlorophyll absorbs mostly in the blue and, to a lesser extent, red portions of the electromagnetic spectrum, hence its intense green color. There are several variants of chlorophyll (for example, see chlorophyll cycle for the biosynthesis of chlorophyll b and bacteriochlorophyll a biosynthesis for the biosynthesis of bacteriochlorophyll a). T This pathway describes the formation of chlorophyllide a, an important intermediate in the biosynthesis of all chlorophylls. About This Pathway The biosynthetic pathway of chlorophylls begins with the condensation of eight molecules of 5-aminolevulinate (ALA, originating from L-glutamate) to uroporphyrinogen-III, the first cyclic tetrapyrrole (see tetrapyrrole biosynthesis I (from glutamate)). This compound is then sequentially converted to protoporphyrin IX, which is the branch-point intermediate to hemes and chlorophylls. The incorporation of Mg2+ into protoporphyrin IX occurs at the next step, resulting in the formation of Mg-protoporphyrin (MgP). A methyl transferase subsequently converts MgP into magnesium-protoporphyrin IX 13-monomethyl ester (MgPMME), which is the substrate for a cyclase reaction, involving molecular oxygen. The cyclase forms 3,8-divinyl protochlorophyllide a, an intermediate that contains a fifth ring (ring E), characteristic of all chlorophylls. Finally, a combined action by 3,8-divinyl protochlorophyllide a 8-vinyl-reductase (NADPH) and protochlorophyllide oxidoreductase results in the light-dependent formation of chlorophyllide a. This biosynthetic pathway, which occurs in all aerobic photosynthetic organisms, has been described through genetic analysis of bacterial mutants and in vitro reconstitution of individual reactions [PMID 9442890, 12242396, 14617630].
